Poly-(R)-3-hydroxybutanoate biosynthesis in Rubrobacter xylanophilus

Class: Biopolymer metabolism. Proteins placed by automatic annotation (unreviewed entries).

Other members. Genes: phaC (RxyAA322_15900, A0A510HIB4)
